Iron-sulfur cluster biosynthesis in Saccharomyces pastorianus

Class: Cofactor biosynthesis. Proteins placed by automatic annotation (unreviewed entries).

Other members. Genes: ISU2_1 (GRS66_004980, A0A6C1E0Y6), ISU1_1 (GRS66_005275, A0A6C1E1S5), ISU2_2 (GRS66_008162, A0A6C1E9M3), ISU1_2 (GRS66_011009, A0A6C1EGZ5)
